EMBL GEMs Stenotrophomonas pictorum JCM 9942: genome-scale metabolic model of Stenotrophomonas pictorum JCM 9942
Built automatically with CarveMe from the RefSeq genome (Machado et al. 2018, PMID 30192979).

The model has 1293 reactions, 1012 metabolites and 465 genes. Metabolites by compartment: cytosol 725, periplasm 170, extracellular space 117.
The model file names no subsystems; reactions are grouped by the subsystem or pathway that their identifiers have in BiGG, VMH, KEGG or MetaCyc, so a group may be only a fragment of its pathway.

Subsystems (reactions, genes):
- Cofactor and Prosthetic Group Biosynthesis: 122, 78
- Glycerophospholipid metabolism: 118, 11
- Exchange and demand reactions: 118, 0
- Cell Envelope Biosynthesis: 102, 28
- Transport, Inner Membrane: 95, 28
- Nucleotide Salvage Pathway: 72, 40
- Transport, Outer Membrane Porin: 54, 2
- Membrane Lipid Metabolism: 50, 20
- Alternate Carbon Metabolism: 47, 28
- Transport, extracellular: 37, 15
- Transport: 35, 23
- Murein Recycling: 29, 15
- Inorganic Ion Transport and Metabolism: 29, 22
- Arginine and proline metabolism: 23, 17
- Lipopolysaccharide Biosynthesis / Recycling: 19, 13
- Purine and Pyrimidine Biosynthesis: 18, 14
- Tyrosine, Tryptophan, and Phenylalanine Metabolism: 18, 12
- Reactions with no subsystem: 17, 8
- Valine, leucine, and isoleucine metabolism: 16, 8
- Transport, Outer Membrane: 15, 4
- Methionine Metabolism: 14, 10
- Histidine metabolism: 14, 8
- Glycolysis / Gluconeogenesis: 13, 14
- Oxidative Phosphorylation: 11, 18
- Murein Biosynthesis: 11, 4
- Pyruvate metabolism: 10, 10
- Threonine and Lysine Metabolism: 10, 8
- Pentose phosphate pathway: 9, 7
- Folate Metabolism: 9, 7
- Citric Acid Cycle: 8, 7
- Cysteine Metabolism: 8, 10
- Lysine metabolism: 8, 6
- Tyrosine metabolism: 7, 4
- Glycine and Serine Metabolism: 7, 6
- 4 hydroxyphenylacetate catabolism: 5, 1
- Lipids: 5, 1
- Vitamins and Cofactor Biosynthesis: 5, 3
- Nitrogen metabolism: 4, 3
- Alanine and Aspartate Metabolism: 4, 3
- Methylglyoxal Metabolism: 4, 6
- Amino acids and related molecules: 4, 3
- Glutamate metabolism: 4, 4
- Anaplerotic Reactions: 4, 4
- Glycolysis: 3, 1
- Nucleotides: 3, 3
- Glycine, serine and threonine metabolism: 3, 1
- Aromatic Compound degradation: 3, 1
- Pyrimidine metabolism: 3, 2
- Fatty Acid Metabolism: 3, 1
- Folate biosynthesis: 3, 1
- Valine, leucine and isoleucine degradation: 3, 2
- Energy Metabolism: 3, 1
- Glyoxylate Metabolism: 3, 1
- PHAs Metabolism: 2, 1
- Nucleotides and nucleic acids: 2, 0
- Nucleotide Metabolism: 2, 2
- Purine synthesis: 2, 1
- TCA cycle: 2, 1
- Galactose metabolism: 2, 0
- Glutathione metabolism: 2, 3
- Biomass and maintenance functions: 2, 3
- Amino Acid Metabolism: 2, 1
- Gluconeogenesis: 2, 1
- Respiration: 2, 1
- Glycine, serine, alanine, and threonine metabolism: 2, 1
- 2PG transport: 1, 0
- Aminosugars metabolism: 1, 0
- Coenzymes and prosthetic groups: 1, 0
- IMP Biosynthesis: 1, 2
- Glycerolipid metabolism: 1, 1
- Other Amino Acid Metabolism: 1, 1
- Secondary transporters: 1, 0
- Tetrahydrobiopterin: 1, 0
- Carbohydrates and related molecules: 1, 0
- Butanoate metabolism: 1, 1
- Channel-type facilitator: 1, 2
- Anaplerotic Pathway: 1, 0
- Polyprenyl Metabolism: 1, 1
- Terpenoid backbone biosynthesis: 1, 1
- Inositol phosphate metabolism: 1, 0
- Wood Ljungadhl Pathway: 1, 0
- NAD Metabolism: 1, 0
- Other: 1, 0
- Central Metabolism: 1, 1
- Photorespiration/Glyoxylate Degredation: 1, 1
- Homogentisate Pathway: 1, 1
- Putative Transporters: 1, 1
- Alanine, aspartate and glutamate metabolism: 1, 0
- Phosphate and sulfur: 1, 1
- Cofactor and Prosthetic Group Metabolism: 1, 6
- Tryptophan metabolism: 1, 1
- Sulfur metabolism: 1, 0

Biomass reaction Biomass reaction: 0.000215957 10-Formyltetrahydrofolate + 0.497466 L-Alanine + 0.000215957 S-Adenosyl-L-methionine + 0.286451 L-Arginine + 0.233442 L-Asparagine + 0.233442 L-Aspartate + 52.4155 ATP + 0.00504062 Calcium + 0.00504062 Chloride + 0.000557809 Coenzyme A + 9.68419e-05 Co2+ + 0.129292 CTP + 0.000686609 Cu2+ + 0.0886878 L-Cysteine + 0.0253397 DATP + 0.0261638 DCTP + 0.0261638 DGTP + 0.0253397 DTTP + 0.000215957 Flavin adenine dinucleotide oxidized + 0.00650293 Fe2+ + 0.00756142 Fe3+ + 0.254849 L-Glutamine + 0.254849 L-Glutamate + 0.59329 Glycine + 0.208303 GTP + 47.0666 H2O + 0.0917461 L-Histidine + 0.281354 L-Isoleucine + 0.189029 Potassium + 0.436303 L-Leucine + 0.332324 L-Lysine + 0.148832 L-Methionine + 0.00840103 Magnesium + 0.000215957 5,10-Methylenetetrahydrofolate + 0.000669178 Mn2+ + 9.68419e-05 Menaquinol 8 + 0.00177318 Nicotinamide adenine dinucleotide + 0.000432883 Nicotinamide adenine dinucleotide phosphate + 0.179414 L-Phenylalanine + 0.214074 L-Proline + 0.000215957 Pyridoxal 5'-phosphate + 0.000215957 Riboflavin + 0.208977 L-Serine + 0.004201 Sulfate + 0.000215957 5,6,7,8-Tetrahydrofolate + 0.000215957 Thiamine diphosphate + 0.245675 L-Threonine + 0.0550478 L-Tryptophan + 0.133541 L-Tyrosine + 0.0968419 Undecaprenyl-diphospho-N-acetylmuramoyl-(N-acetylglucosamine)-L-ala-D-glu-meso-2,6-diaminopimeloyl-D-ala-D-ala + 0.139553 UTP + 0.409798 L-Valine + 0.000330231 Zinc => 52.2462 ADP + 52.2462 H+ + 52.242 Phosphate + 0.749462 Diphosphate